Beta-carotene biosynthesis in Pseudozyma hubeiensis SY62

Class: Carotenoid biosynthesis. Proteins placed by automatic annotation (unreviewed entries).

Member: lycopene beta-cyclase (EC 5.5.1.19); 15-cis-phytoene synthase (EC 2.5.1.32). Genes: PHSY_002550 (R9P1H6)
  all-trans-lycopene = gamma-carotene [RHEA:32219]
  gamma-carotene = all-trans-beta-carotene [RHEA:32239]
  2 (2E,6E,10E)-geranylgeranyl diphosphate = 15-cis-phytoene + 2 diphosphate [RHEA:34475]
